MapMan bin: Lipid metabolism > fatty acid biosynthesis > acetyl-CoA generation > plastidial acetyl-CoA synthetase
Species: Erigeron canadensis
Database: MapMan bin assignment (PLAZA 5.0)
Identifier: 5.1.2.3
Parent bin: Lipid metabolism > fatty acid biosynthesis > acetyl-CoA generation

Genes assigned to this bin (2):
- ECA238G4746
- ECA246G1064
